Predicted complex FZD8-KCNK18
Organism: Homo sapiens
Complex Portal accession: CPX-15308

Components:
- KCNK18 (Potassium channel subfamily K member 18, UniProt Q7Z418)
- FZD8 (Frizzled-8, UniProt Q9H461)

hu.MAP: huMAP3_12317.1
Evidence: machine learning method evidence used in automatic assertion (ECO:0008004)